Organism: Pisum sativum
Source: MapMan bin assignment (PLAZA 5.0)

Regulatory (1):
Psat3g124360

Regulatory (1):
Psat4g046080

MapMan bin: Protein translocation > plasmodesmata intercellular trafficking
Identifier: 23.6
Parent bin: Protein translocation
Child terms with annotated genes: Protein translocation > plasmodesmata intercellular trafficking > regulatory protein (SIEL) (1); Protein translocation > plasmodesmata intercellular trafficking > regulatory protein (MPB2C) (1)
